MapMan bin: Protein biosynthesis > translation elongation > eEF1 aminoacyl-tRNA binding factor activity > eEF1B eEF1A-GDP-recycling complex
Species: Coffea canephora
Database: MapMan bin assignment (PLAZA 5.0)
Identifier: 17.5.1.2
Parent bin: Protein biosynthesis > translation elongation > eEF1 aminoacyl-tRNA binding factor activity
Child terms with annotated genes: Protein biosynthesis > translation elongation > eEF1 aminoacyl-tRNA binding factor activity > eEF1B eEF1A-GDP-recycling complex > component eEF1B-beta/-delta (2); Protein biosynthesis > translation elongation > eEF1 aminoacyl-tRNA binding factor activity > eEF1B eEF1A-GDP-recycling complex > component eEF1B-gamma (1)

Protein biosynthesis > translation elongation > eEF1 aminoacyl-tRNA binding factor activity > eEF1B eEF1A-GDP-recycling complex > component eEF1B-beta/-delta (2):
- Cc01_g07090
- Cc04_g08260

Protein biosynthesis > translation elongation > eEF1 aminoacyl-tRNA binding factor activity > eEF1B eEF1A-GDP-recycling complex > component eEF1B-gamma (1):
- Cc10_g09370
